Organism: Lupinus albus
Source: MapMan bin assignment (PLAZA 5.0)

Thioredoxin reductase activities (8):
Lalb_Chr20g0110561, Lalb_Chr21g0319261, Lalb_Chr05g0229491, Lalb_Chr09g0324861, Lalb_Chr06g0176451, Lalb_Chr16g0380211, Lalb_Chr02g0159811, Lalb_Chr25g0287171

Peroxiredoxin activities (10):
Lalb_Chr25g0288071, Lalb_Chr13g0299251, Lalb_Chr01g0018361, Lalb_Chr07g0188301, Lalb_Chr24g0397441, Lalb_Chr06g0172581, Lalb_Chr20g0112251, Lalb_Chr18g0056191, Lalb_Chr20g0111451, Lalb_Chr13g0299261

Thioredoxin activities (41):
Lalb_Chr23g0266031, Lalb_Chr09g0330311, Lalb_Chr14g0369621, Lalb_Chr05g0228211, Lalb_Chr22g0357091, Lalb_Chr08g0246271, Lalb_Chr04g0256441, Lalb_Chr04g0256471, Lalb_Chr22g0359331, Lalb_Chr04g0264131, Lalb_Chr07g0178141, Lalb_Chr22g0354521, Lalb_Chr01g0020531, Lalb_Chr02g0141441, Lalb_Chr01g0014891, Lalb_Chr05g0228221, Lalb_Chr07g0188361, Lalb_Chr19g0123991, Lalb_Chr17g0340211, Lalb_Chr04g0256451, Lalb_Chr03g0043791, Lalb_Chr14g0364391, Lalb_Chr15g0079071, Lalb_Chr03g0038711, Lalb_Chr01g0006131,
Lalb_Chr02g0143601, Lalb_Chr16g0392381, Lalb_Chr04g0256461, Lalb_Chr12g0210691, Lalb_Chr21g0313761, Lalb_Chr23g0269231, Lalb_Chr18g0060121, Lalb_Chr15g0087871, Lalb_Chr04g0256481, Lalb_Chr11g0064221, Lalb_Chr17g0344721, Lalb_Chr09g0322071, Lalb_Chr22g0349701, Lalb_Chr03g0033571, Lalb_Chr07g0195751, Lalb_Chr16g0377671

Methionine sulfoxide reductase activities (10):
Lalb_Chr03g0031391, Lalb_Chr04g0248441, Lalb_Chr05g0229871, Lalb_Chr11g0069951, Lalb_Chr15g0081081, Lalb_Chr15g0087181, Lalb_Chr16g0383141, Lalb_Chr16g0391201, Lalb_Chr17g0348471, Lalb_Chr23g0273441

MapMan bin: Redox homeostasis > thiol-based redox regulation
Identifier: 10.4
Parent bin: Redox homeostasis
Child terms with annotated genes: Redox homeostasis > thiol-based redox regulation > thioredoxin reductase activities (8); Redox homeostasis > thiol-based redox regulation > peroxiredoxin activities (10); Redox homeostasis > thiol-based redox regulation > thioredoxin activities (41); Redox homeostasis > thiol-based redox regulation > methionine sulfoxide reductase activities (10)
